Hexose metabolism in Veillonella criceti

Class: Carbohydrate metabolism. Proteins placed by automatic annotation (unreviewed entries).

Member: aldose 1-epimerase (EC 5.1.3.3). Genes: mro (NCTC12020_00946, A0A380NJW5)
  alpha-D-glucose = beta-D-glucose [RHEA:10264]
